Heme O biosynthesis in Legionella santicrucis

Class: Porphyrin-containing compound metabolism. Proteins placed by automatic annotation (unreviewed entries).

Sub-pathway: heme O from protoheme
Step 1 of 1: heme o synthase (EC 2.5.1.141). Genes: cyoE (Lsan_3808, A0A0W0Y9X8)
  heme b + (2E,6E)-farnesyl diphosphate + H2O = Fe(II)-heme o + diphosphate [RHEA:28070]
